Bacteriochlorophyll biosynthesis in Leptolyngbya boryana NIES-2135

Class: Porphyrin-containing compound metabolism. Proteins placed by automatic annotation (unreviewed entries).

Member: ferredoxin:protochlorophyllide reductase (ATP-dependent) (EC 1.3.7.7). Genes: chlB (NIES2135_10850, A0A1Z4JBY0)
  chlorophyllide a + oxidized 2[4Fe-4S]-[ferredoxin] + 2 ADP + 2 phosphate = protochlorophyllide a + reduced 2[4Fe-4S]-[ferredoxin] + 2 ATP + 2 H2O [RHEA:28202]
